# Flagellar assembly - Tardibacter chloracetimidivorans
KEGG pathway sphj02040
Organism: Tardibacter chloracetimidivorans (Prokaryotes > Bacteria > Alphaproteobacteria > Tardibacter)
The steps and any description are KEGG's general ones. This genome's genes are matched to them by orthology.
Class: Cellular Processes > Cell motility

Genes:
* BSL82_17150: flagellar hook-basal body complex protein FliE [K02408]
* BSL82_17155: flagellar M-ring protein FliF [K02409]
* BSL82_17160: flagellar motor switch protein FliG [K02410]
* BSL82_17165: hypothetical protein [K02411]
* fliI (BSL82_17170): flagellum-specific ATP synthase FliI [K02412; EC 7.4.2.8]
* BSL82_17175: hypothetical protein [K02413]
* BSL82_17180: hypothetical protein [K02414]
* BSL82_17185: hypothetical protein [K02415]
* BSL82_17190: flagellar motor switch protein FliM [K02416]
* BSL82_17195: flagellar motor switch protein FliN [K02417]
* BSL82_17200: hypothetical protein [K02418]
* BSL82_17205: flagellar biosynthetic protein FliP [K02419]
* BSL82_17210: flagellar biosynthetic protein FliQ [K02420]
* BSL82_17215: flagellar biosynthetic protein FliR [K02421]
* BSL82_07775: flagellar biosynthesis protein FlhA [K02400]
* BSL82_17220: flagellar biosynthesis protein FlhB [K02401]
* BSL82_07795: flagella basal body P-ring formation protein FlgA [K02386]
* BSL82_07890: flagellar basal-body rod protein FlgB [K02387]
* BSL82_07885: flagellar basal body rod protein FlgC [K02388]
* BSL82_07880: hypothetical protein [K02389]
* BSL82_07875: flagellar basal body FlaE [K02390]
* BSL82_07870: flagellar basal-body rod protein FlgF [K02391]
* flgG (BSL82_07865): flagellar basal body rod protein FlgG [K02392]
* BSL82_07860: flagellar basal body L-ring protein [K02393]
* BSL82_07855: flagellar biosynthesis protein FlgI [K02394]
* BSL82_07850: hypothetical protein [K02395]
* BSL82_07845: flagellar hook-associated protein FlgK [K02396]
* BSL82_07840: flagellar hook-associated protein 3 [K02397]
* BSL82_07805: hypothetical protein [K09860]
* BSL82_07750: flagellin [K02406]
* BSL82_17225: hypothetical protein [K02407]
* BSL82_17230: flagellar export chaperone FliS [K02422]
* BSL82_07835: flagellar motor stator protein MotA [K02556]
* BSL82_07830: hypothetical protein [K02557]
* BSL82_07790: flagellar biosynthesis anti-sigma factor FlgM [K02398]
* BSL82_06340: RNA polymerase sigma factor RpoD [K03086]
* BSL82_17240: hypothetical protein [K10941]
* BSL82_09045: RNA polymerase sigma-54 factor [K03092]
* BSL82_07760: RNA polymerase subunit sigma-70 [K02405]
